D-ribose degradation in Chitinophaga cymbidii

Class: Carbohydrate metabolism. Proteins placed by automatic annotation (unreviewed entries).

Sub-pathway: D-ribose 5-phosphate from beta-D-ribopyranose
Step 2 of 2: ribokinase (EC 2.7.1.15). Genes: rbsK (CCY01nite_36430, A0A512RNW2)
  D-ribose + ATP = D-ribose 5-phosphate + ADP + H(+) [RHEA:13697]
